# Methane metabolism - Janibacter zhangyanbonis G349
KEGG pathway jzh00680
Organism: Janibacter zhangyanbonis G349
Genes are placed on KEGG's reference pathway by orthology. The organism may not use every step.
Only part of this genome's gene assignments is listed here.
Class: Metabolism > Energy metabolism

Methane is metabolized principally by methanotrophs and methanogens in the global carbon cycle. Methanotrophs consume methane as the only source of carbon, while methanogens produce methane as a metabolic byproduct. Methylotrophs, which are microorganisms that can obtain energy for growth by oxidizing one-carbon compounds, such as methanol and methane, are situated between methanotrophs and methanogens. Methanogens can obtain energy for growth by converting a limited number of substrates to methane under anaerobic conditions. Three types of methanogenic pathways are known: CO2 to methane, methanol to methane, and acetate to methane. Methanogens use 2-mercaptoethanesulfonate (CoM; coenzyme M) as the terminal methyl carrier in methanogenesis and have four enzymes for CoM biosynthesis. Coenzyme B-Coenzyme M heterodisulfide reductase (Hdr), requiring for the final reaction steps of methanogenic pathway, is divided into two types: cytoplasmic HdrABC in most methanogens and membrane-bound HdrED in Methanosarcina species. In methanotrophs and methyltrophs methane is oxidized to form formaldehyde, which is at the diverging point for further oxidation to CO2 for energy source and assimilation for biosynthesis. There are three pathways that convert formaldehyde to C2 or C3 compounds: serine pathway, ribulose monophosphate pathway, and xylulose monophosphate pathway. The first two pathways are found in prokaryotes and the third is found in yeast. As a special case of methylotrophs, various amines can be used as carbon sources in trimethylamine metabolism.

Reactions
* Acetate <=> Acetyl-CoA. ATP + Acetate + CoA <=> AMP + Diphosphate + Acetyl-CoA (R00235, EC 6.2.1.1). Catalysed by acetyl-CoA synthetase: acs (ACQBJO_14130).
